One subsystem of 9646 (GEMsforTrophicLevels), a genome-scale metabolic model of Ailuropoda melanoleuca: 44 reactions and 16 genes.

1. HMR_7501
   chondroitin sulfate A (GalNAc4S-GlcA) proteoglycan + H2O -> [protein]-L-serine + chondroitin sulfate A (GalNAc4S-GlcA), free chain  (lysosome)

2. HMR_7502, EC 3.1.6.12
   chondroitin sulfate A (GalNAc4S-GlcA), free chain + H2O -> chondroitin sulfate A (GalNAc4S-GlcA), degradation product 1 + H+ + sulfate  (lysosome)
   Genes: ARSB

3. HMR_7504, EC 3.2.1.52
   chondroitin sulfate A (GalNAc4S-GlcA), degradation product 1 + H2O -> chondroitin sulfate A (GalNAc4S-GlcA), degradation product 2 + N-acetylgalactosamine  (lysosome)
   Genes: HEXB or HEXD or HEXA

4. HMR_7505, EC 3.2.1.31
   chondroitin sulfate A (GalNAc4S-GlcA), degradation product 2 + H2O -> chondroitin sulfate A (GalNAc4S-GlcA), degradation product 3 + glucuronate  (lysosome)
   Genes: KL or GUSB

5. HMR_7506, EC 3.1.6.12
   chondroitin sulfate A (GalNAc4S-GlcA), degradation product 3 + H2O -> chondroitin sulfate A (GalNAc4S-GlcA), degradation product 4 + H+ + sulfate  (lysosome)
   Genes: ARSB

6. HMR_7507, EC 3.2.1.35, 3.2.1.52
   chondroitin sulfate A (GalNAc4S-GlcA), degradation product 4 + H2O -> chondroitin sulfate A (GalNAc4S-GlcA), degradation product 5 + N-acetylgalactosamine  (lysosome)
   Genes: HEXB or HEXD or LOC100472672 or SPAM1 or HEXA or HYAL2 or HYAL3

7. HMR_7508
   chondroitin sulfate A (GalNAc4S-GlcA), degradation product 5 + 4 H2O -> D-xylose + 2 galactose + glucuronate + H+ + sulfate  (lysosome)

8. HMR_7503, EC 3.2.1.35, 3.2.1.52
   chondroitin sulfate A (GalNAc4S-GlcA), free chain + 2 H2O -> chondroitin sulfate A (GalNAc4S-GlcA), degradation product 2 + H+ + N-acetylgalactosamine + sulfate  (lysosome)
   Genes: HEXB or HEXD or LOC100472672 or SPAM1 or HEXA or HYAL2 or HYAL3

9. HMR_7513
   chondroitin sulfate B - dermatan sulfate (IdoA2S-GalNAc4S) proteoglycan + H2O -> [protein]-L-serine + chondroitin sulfate B - dermatan sulfate (IdoA2S-GalNAc4S), free chain  (lysosome)

10. HMR_7514, EC 3.1.6.12
   chondroitin sulfate B - dermatan sulfate (IdoA2S-GalNAc4S), free chain + H2O -> chondroitin sulfate B - dermatan sulfate (IdoA2S-GalNAc4S), degradation product 1 + H+ + sulfate  (lysosome)
   Genes: ARSB

11. HMR_7516, EC 3.2.1.52
   chondroitin sulfate B - dermatan sulfate (IdoA2S-GalNAc4S), degradation product 1 + H2O -> chondroitin sulfate B - dermatan sulfate (IdoA2S-GalNAc4S), degradation product 2 + N-acetylgalactosamine  (lysosome)
   Genes: HEXB or HEXD or HEXA

12. HMR_7517, EC 3.1.6.13
   chondroitin sulfate B - dermatan sulfate (IdoA2S-GalNAc4S), degradation product 2 + H2O -> chondroitin sulfate B - dermatan sulfate (IdoA2S-GalNAc4S), degradation product 3 + H+ + sulfate  (lysosome)
   Genes: IDS

13. HMR_7518, EC 3.2.1.76
   chondroitin sulfate B - dermatan sulfate (IdoA2S-GalNAc4S), degradation product 3 + H2O -> chondroitin sulfate A (GalNAc4S-GlcA), degradation product 3 + L-iduronic acid  (lysosome)
   Genes: IDUA

14. HMR_7515, EC 3.2.1.35, 3.2.1.52
   chondroitin sulfate B - dermatan sulfate (IdoA2S-GalNAc4S), free chain + 2 H2O -> chondroitin sulfate B - dermatan sulfate (IdoA2S-GalNAc4S), degradation product 2 + H+ + N-acetylgalactosamine + sulfate  (lysosome)
   Genes: HEXB or HEXD or LOC100472672 or SPAM1 or HEXA or HYAL2 or HYAL3

15. HMR_7525
   chondroitin sulfate C (GalNAc6S-GlcA) proteoglycan + H2O -> [protein]-L-serine + chondroitin sulfate C (GalNAc6S-GlcA), free chain  (lysosome)

16. HMR_7526, EC 3.1.6.4, 3.2.1.18, 3.2.1.23, 3.4.16.5
   chondroitin sulfate C (GalNAc6S-GlcA), free chain + H2O -> chondroitin sulfate C (GalNAc6S-GlcA), degradation product 1 + H+ + sulfate  (lysosome)
   Genes: ENSAMEG00000000312 and CTSA and NEU1 and GLB1

17. HMR_7528, EC 3.2.1.52
   chondroitin sulfate C (GalNAc6S-GlcA), degradation product 1 + H2O -> chondroitin sulfate C (GalNAc6S-GlcA), degradation product 2 + N-acetylgalactosamine  (lysosome)
   Genes: HEXB or HEXD or HEXA

18. HMR_7529, EC 3.2.1.31
   chondroitin sulfate C (GalNAc6S-GlcA), degradation product 2 + H2O -> chondroitin sulfate C (GalNAc6S-GlcA), degradation product 3 + glucuronate  (lysosome)
   Genes: KL or GUSB

19. HMR_7530, EC 3.1.6.4, 3.2.1.18, 3.2.1.23, 3.4.16.5
   chondroitin sulfate C (GalNAc6S-GlcA), degradation product 3 + H2O -> chondroitin sulfate C (GalNAc6S-GlcA), degradation product 4 + H+ + sulfate  (lysosome)
   Genes: ENSAMEG00000000312 and CTSA and NEU1 and GLB1

20. HMR_7532, EC 3.2.1.52
   chondroitin sulfate C (GalNAc6S-GlcA), degradation product 4 + H2O -> chondroitin sulfate C (GalNAc6S-GlcA), degradation product 5 + N-acetylgalactosamine  (lysosome)
   Genes: HEXB or HEXD or HEXA

21. HMR_7533
   chondroitin sulfate C (GalNAc6S-GlcA), degradation product 5 + 4 H2O -> D-xylose + 2 galactose + glucuronate + H+ + sulfate  (lysosome)

22. HMR_7531, EC 3.2.1.52
   chondroitin sulfate C (GalNAc6S-GlcA), degradation product 3 + 2 H2O -> chondroitin sulfate C (GalNAc6S-GlcA), degradation product 5 + H+ + N-acetylgalactosamine + sulfate  (lysosome)
   Genes: HEXB or HEXD or HEXA

23. HMR_7527, EC 3.2.1.52
   chondroitin sulfate C (GalNAc6S-GlcA), free chain + 2 H2O -> chondroitin sulfate C (GalNAc6S-GlcA), degradation product 2 + H+ + N-acetylgalactosamine + sulfate  (lysosome)
   Genes: HEXB or HEXD or HEXA

24. HMR_7541
   chondroitin sulfate D (GlcNAc6S-GlcA2S) proteoglycan + H2O -> [protein]-L-serine + chondroitin sulfate D (GlcNAc6S-GlcA2S), free chain  (lysosome)

25. HMR_7542, EC 3.1.6.4, 3.2.1.18, 3.2.1.23, 3.4.16.5
   chondroitin sulfate D (GlcNAc6S-GlcA2S), free chain + H2O -> chondroitin sulfate D (GlcNAc6S-GlcA2S), degradation product 1 + H+ + sulfate  (lysosome)
   Genes: ENSAMEG00000000312 and CTSA and NEU1 and GLB1

26. HMR_7544, EC 3.2.1.52
   chondroitin sulfate D (GlcNAc6S-GlcA2S), degradation product 1 + H2O -> chondroitin sulfate D (GlcNAc6S-GlcA2S), degradation product 2 + N-acetylgalactosamine  (lysosome)
   Genes: HEXB or HEXD or HEXA

27. HMR_7545
   chondroitin sulfate D (GlcNAc6S-GlcA2S), degradation product 2 + H2O -> chondroitin sulfate D (GlcNAc6S-GlcA2S), degradation product 3 + H+ + sulfate  (lysosome)

28. HMR_7546, EC 3.2.1.31
   chondroitin sulfate D (GlcNAc6S-GlcA2S), degradation product 3 + H2O -> chondroitin sulfate D (GlcNAc6S-GlcA2S), degradation product 4 + glucuronate  (lysosome)
   Genes: KL or GUSB

29. HMR_7547, EC 3.1.6.4, 3.2.1.18, 3.2.1.23, 3.4.16.5
   chondroitin sulfate D (GlcNAc6S-GlcA2S), degradation product 4 + H2O -> chondroitin sulfate D (GlcNAc6S-GlcA2S), degradation product 5 + H+ + sulfate  (lysosome)
   Genes: ENSAMEG00000000312 and CTSA and NEU1 and GLB1

30. HMR_7549, EC 3.2.1.52
   chondroitin sulfate D (GlcNAc6S-GlcA2S), degradation product 5 + H2O -> chondroitin sulfate D (GlcNAc6S-GlcA2S), degradation product 6 + N-acetylgalactosamine  (lysosome)
   Genes: HEXB or HEXD or HEXA

31. HMR_7550
   chondroitin sulfate D (GlcNAc6S-GlcA2S), degradation product 6 + H2O -> chondroitin sulfate C (GalNAc6S-GlcA), degradation product 5 + H+ + sulfate  (lysosome)

32. HMR_7548, EC 3.2.1.52
   chondroitin sulfate D (GlcNAc6S-GlcA2S), degradation product 4 + 2 H2O -> chondroitin sulfate D (GlcNAc6S-GlcA2S), degradation product 6 + H+ + N-acetylgalactosamine + sulfate  (lysosome)
   Genes: HEXB or HEXD or HEXA

33. HMR_7543, EC 3.2.1.52
   chondroitin sulfate D (GlcNAc6S-GlcA2S), free chain + 2 H2O -> chondroitin sulfate D (GlcNAc6S-GlcA2S), degradation product 2 + H+ + N-acetylgalactosamine + sulfate  (lysosome)
   Genes: HEXB or HEXD or HEXA

34. HMR_7557
   chondroitin sulfate E (GalNAc4,6diS-GlcA) proteoglycan + H2O -> [protein]-L-serine + chondroitin sulfate E (GalNAc4,6diS-GlcA), free chain  (lysosome)

35. HMR_7558, EC 3.1.6.12
   chondroitin sulfate E (GalNAc4,6diS-GlcA), free chain + H2O -> chondroitin sulfate E (GalNAc4,6diS-GlcA), degradation product 1 + H+ + sulfate  (lysosome)
   Genes: ARSB

36. HMR_7560, EC 3.1.6.4, 3.2.1.18, 3.2.1.23, 3.4.16.5
   chondroitin sulfate E (GalNAc4,6diS-GlcA), degradation product 1 + H2O -> chondroitin sulfate E (GalNAc4,6diS-GlcA), degradation product 2 + H+ + sulfate  (lysosome)
   Genes: ENSAMEG00000000312 and CTSA and NEU1 and GLB1

37. HMR_7561, EC 3.2.1.52
   chondroitin sulfate E (GalNAc4,6diS-GlcA), degradation product 2 + H2O -> chondroitin sulfate E (GalNAc4,6diS-GlcA), degradation product 3 + N-acetylgalactosamine  (lysosome)
   Genes: HEXB or HEXD or HEXA

38. HMR_7562, EC 3.2.1.31
   chondroitin sulfate E (GalNAc4,6diS-GlcA), degradation product 3 + H2O -> chondroitin sulfate E (GalNAc4,6diS-GlcA), degradation product 4 + glucuronate  (lysosome)
   Genes: KL or GUSB

39. HMR_7563, EC 3.2.1.52
   chondroitin sulfate E (GalNAc4,6diS-GlcA), degradation product 4 + 3 H2O -> chondroitin sulfate E (GalNAc4,6diS-GlcA), degradation product 7 + 2 H+ + N-acetylgalactosamine + 2 sulfate  (lysosome)
   Genes: HEXB or HEXD or HEXA

40. HMR_7567
   chondroitin sulfate E (GalNAc4,6diS-GlcA), degradation product 7 + 5 H2O -> D-xylose + 2 galactose + glucuronate + 2 H+ + 2 sulfate  (lysosome)

41. HMR_7564, EC 3.1.6.12
   chondroitin sulfate E (GalNAc4,6diS-GlcA), degradation product 4 + H2O -> chondroitin sulfate E (GalNAc4,6diS-GlcA), degradation product 5 + H+ + sulfate  (lysosome)
   Genes: ARSB

42. HMR_7565, EC 3.4.16.5, 3.2.1.35, 3.1.6.4, 3.2.1.23
   chondroitin sulfate E (GalNAc4,6diS-GlcA), degradation product 5 + H2O -> chondroitin sulfate E (GalNAc4,6diS-GlcA), degradation product 6 + H+ + sulfate  (lysosome)
   Genes: ENSAMEG00000000312 or LOC100472672 or SPAM1 or HYAL2 or HYAL3 or CTSA or GLB1

43. HMR_7566, EC 3.2.1.52
   chondroitin sulfate E (GalNAc4,6diS-GlcA), degradation product 6 + H2O -> chondroitin sulfate E (GalNAc4,6diS-GlcA), degradation product 7 + N-acetylgalactosamine  (lysosome)
   Genes: HEXB or HEXD or HEXA

44. HMR_7559, EC 3.2.1.35, 3.2.1.52
   chondroitin sulfate E (GalNAc4,6diS-GlcA), free chain + 3 H2O -> chondroitin sulfate E (GalNAc4,6diS-GlcA), degradation product 3 + 2 H+ + N-acetylgalactosamine + 2 sulfate  (lysosome)
   Genes: HEXB or HEXD or LOC100472672 or SPAM1 or HEXA or HYAL2 or HYAL3

Subsystem: Chondroitin sulfate degradation